Organism: Castanea mollissima
Source: PlantRegMap (part 1 of 4)

Genes with the motif in their promoter (5037):
augustus_masked-scaffold00001-abinit-gene-2.10, augustus_masked-scaffold00002-abinit-gene-1.7, augustus_masked-scaffold00022-abinit-gene-1.0, augustus_masked-scaffold00032-abinit-gene-2.3, augustus_masked-scaffold00046-abinit-gene-0.1, augustus_masked-scaffold00058-abinit-gene-1.4, augustus_masked-scaffold00062-abinit-gene-0.1, augustus_masked-scaffold00075-abinit-gene-1.5, augustus_masked-scaffold00083-abinit-gene-1.2, augustus_masked-scaffold00083-abinit-gene-1.5, augustus_masked-scaffold00094-abinit-gene-1.3, augustus_masked-scaffold00099-abinit-gene-0.4, augustus_masked-scaffold00100-abinit-gene-0.7, augustus_masked-scaffold00101-abinit-gene-0.11, augustus_masked-scaffold00111-abinit-gene-1.8, augustus_masked-scaffold00124-abinit-gene-0.4, augustus_masked-scaffold00129-abinit-gene-1.8, augustus_masked-scaffold00141-abinit-gene-1.5, augustus_masked-scaffold00146-abinit-gene-0.4, augustus_masked-scaffold00149-abinit-gene-0.7, augustus_masked-scaffold00149-abinit-gene-1.9, augustus_masked-scaffold00165-abinit-gene-1.1, augustus_masked-scaffold00214-abinit-gene-0.0, augustus_masked-scaffold00217-abinit-gene-0.9, augustus_masked-scaffold00218-abinit-gene-0.0,
augustus_masked-scaffold00219-abinit-gene-0.1, augustus_masked-scaffold00234-abinit-gene-0.9, augustus_masked-scaffold00281-abinit-gene-0.2, augustus_masked-scaffold00283-abinit-gene-1.3, augustus_masked-scaffold00299-abinit-gene-0.4, augustus_masked-scaffold00311-abinit-gene-1.0, augustus_masked-scaffold00318-abinit-gene-1.4, augustus_masked-scaffold00325-abinit-gene-0.2, augustus_masked-scaffold00326-abinit-gene-1.3, augustus_masked-scaffold00338-abinit-gene-0.7, augustus_masked-scaffold00360-abinit-gene-0.4, augustus_masked-scaffold00413-abinit-gene-0.7, augustus_masked-scaffold00416-abinit-gene-0.3, augustus_masked-scaffold00436-abinit-gene-0.4, augustus_masked-scaffold00438-abinit-gene-1.2, augustus_masked-scaffold00453-abinit-gene-0.1, augustus_masked-scaffold00472-abinit-gene-0.0, augustus_masked-scaffold00490-abinit-gene-0.8, augustus_masked-scaffold00499-abinit-gene-1.5, augustus_masked-scaffold00503-abinit-gene-0.12, augustus_masked-scaffold00504-abinit-gene-0.7, augustus_masked-scaffold00505-abinit-gene-0.0, augustus_masked-scaffold00522-abinit-gene-0.6, augustus_masked-scaffold00527-abinit-gene-0.1, augustus_masked-scaffold00552-abinit-gene-0.0,
augustus_masked-scaffold00562-abinit-gene-0.3, augustus_masked-scaffold00576-abinit-gene-0.4, augustus_masked-scaffold00587-abinit-gene-0.0, augustus_masked-scaffold00657-abinit-gene-0.12, augustus_masked-scaffold00678-abinit-gene-0.6, augustus_masked-scaffold00682-abinit-gene-0.9, augustus_masked-scaffold00696-abinit-gene-0.11, augustus_masked-scaffold00714-abinit-gene-0.10, augustus_masked-scaffold00753-abinit-gene-0.13, augustus_masked-scaffold00764-abinit-gene-0.7, augustus_masked-scaffold00769-abinit-gene-0.12, augustus_masked-scaffold00769-abinit-gene-0.14, augustus_masked-scaffold00770-abinit-gene-0.7, augustus_masked-scaffold00772-abinit-gene-0.2, augustus_masked-scaffold00777-abinit-gene-0.3, augustus_masked-scaffold00796-abinit-gene-0.3, augustus_masked-scaffold00815-abinit-gene-0.0, augustus_masked-scaffold00823-abinit-gene-0.7, augustus_masked-scaffold00832-abinit-gene-0.16, augustus_masked-scaffold00838-abinit-gene-0.12, augustus_masked-scaffold00839-abinit-gene-0.6, augustus_masked-scaffold00840-abinit-gene-0.6, augustus_masked-scaffold00844-abinit-gene-0.2, augustus_masked-scaffold00871-abinit-gene-0.8, augustus_masked-scaffold00872-abinit-gene-0.9,
augustus_masked-scaffold00873-abinit-gene-0.3, augustus_masked-scaffold00891-abinit-gene-0.4, augustus_masked-scaffold00891-abinit-gene-0.9, augustus_masked-scaffold00929-abinit-gene-0.13, augustus_masked-scaffold00953-abinit-gene-0.13, augustus_masked-scaffold00955-abinit-gene-0.2, augustus_masked-scaffold00956-abinit-gene-0.9, augustus_masked-scaffold00963-abinit-gene-0.0, augustus_masked-scaffold00971-abinit-gene-0.10, augustus_masked-scaffold01009-abinit-gene-0.18, augustus_masked-scaffold01010-abinit-gene-0.11, augustus_masked-scaffold01015-abinit-gene-0.0, augustus_masked-scaffold01033-abinit-gene-0.0, augustus_masked-scaffold01034-abinit-gene-0.1, augustus_masked-scaffold01035-abinit-gene-0.4, augustus_masked-scaffold01038-abinit-gene-0.4, augustus_masked-scaffold01043-abinit-gene-0.5, augustus_masked-scaffold01070-abinit-gene-0.2, augustus_masked-scaffold01073-abinit-gene-0.12, augustus_masked-scaffold01091-abinit-gene-0.5, augustus_masked-scaffold01097-abinit-gene-0.4, augustus_masked-scaffold01118-abinit-gene-0.3, augustus_masked-scaffold01136-abinit-gene-0.9, augustus_masked-scaffold01148-abinit-gene-0.4, augustus_masked-scaffold01186-abinit-gene-0.9,
augustus_masked-scaffold01201-abinit-gene-0.1, augustus_masked-scaffold01223-abinit-gene-0.6, augustus_masked-scaffold01273-abinit-gene-0.0, augustus_masked-scaffold01278-abinit-gene-0.0, augustus_masked-scaffold01281-abinit-gene-0.1, augustus_masked-scaffold01291-abinit-gene-0.8, augustus_masked-scaffold01297-abinit-gene-0.8, augustus_masked-scaffold01299-abinit-gene-0.4, augustus_masked-scaffold01302-abinit-gene-0.9, augustus_masked-scaffold01303-abinit-gene-0.3, augustus_masked-scaffold01312-abinit-gene-0.11, augustus_masked-scaffold01328-abinit-gene-0.5, augustus_masked-scaffold01329-abinit-gene-0.0, augustus_masked-scaffold01337-abinit-gene-0.13, augustus_masked-scaffold01346-abinit-gene-0.4, augustus_masked-scaffold01355-abinit-gene-0.8, augustus_masked-scaffold01430-abinit-gene-0.9, augustus_masked-scaffold01436-abinit-gene-0.10, augustus_masked-scaffold01447-abinit-gene-0.4, augustus_masked-scaffold01489-abinit-gene-0.5, augustus_masked-scaffold01494-abinit-gene-0.0, augustus_masked-scaffold01501-abinit-gene-0.5, augustus_masked-scaffold01512-abinit-gene-0.6, augustus_masked-scaffold01519-abinit-gene-0.9, augustus_masked-scaffold01534-abinit-gene-0.2,
augustus_masked-scaffold01548-abinit-gene-0.13, augustus_masked-scaffold01569-abinit-gene-0.4, augustus_masked-scaffold01650-abinit-gene-0.4, augustus_masked-scaffold01685-abinit-gene-0.6, augustus_masked-scaffold01739-abinit-gene-0.2, augustus_masked-scaffold01748-abinit-gene-0.1, augustus_masked-scaffold01859-abinit-gene-0.5, augustus_masked-scaffold01872-abinit-gene-0.1, augustus_masked-scaffold01880-abinit-gene-0.1, augustus_masked-scaffold01880-abinit-gene-0.5, augustus_masked-scaffold01937-abinit-gene-0.3, augustus_masked-scaffold01939-abinit-gene-0.7, augustus_masked-scaffold01955-abinit-gene-0.7, augustus_masked-scaffold01960-abinit-gene-0.4, augustus_masked-scaffold01963-abinit-gene-0.11, augustus_masked-scaffold01963-abinit-gene-0.12, augustus_masked-scaffold01977-abinit-gene-0.3, augustus_masked-scaffold01993-abinit-gene-0.2, augustus_masked-scaffold01995-abinit-gene-0.4, augustus_masked-scaffold02046-abinit-gene-0.5, augustus_masked-scaffold02105-abinit-gene-0.7, augustus_masked-scaffold02128-abinit-gene-0.0, augustus_masked-scaffold02233-abinit-gene-0.5, augustus_masked-scaffold02264-abinit-gene-0.7, augustus_masked-scaffold02276-abinit-gene-0.3,
augustus_masked-scaffold02306-abinit-gene-0.10, augustus_masked-scaffold02311-abinit-gene-0.10, augustus_masked-scaffold02330-abinit-gene-0.3, augustus_masked-scaffold02463-abinit-gene-0.2, augustus_masked-scaffold02466-abinit-gene-0.2, augustus_masked-scaffold02466-abinit-gene-0.7, augustus_masked-scaffold02477-abinit-gene-0.0, augustus_masked-scaffold02500-abinit-gene-0.2, augustus_masked-scaffold02552-abinit-gene-0.0, augustus_masked-scaffold02580-abinit-gene-0.9, augustus_masked-scaffold02587-abinit-gene-0.1, augustus_masked-scaffold02619-abinit-gene-0.7, augustus_masked-scaffold02635-abinit-gene-0.1, augustus_masked-scaffold02664-abinit-gene-0.8, augustus_masked-scaffold02666-abinit-gene-0.6, augustus_masked-scaffold02741-abinit-gene-0.8, augustus_masked-scaffold02781-abinit-gene-0.0, augustus_masked-scaffold02785-abinit-gene-0.1, augustus_masked-scaffold02789-abinit-gene-0.0, augustus_masked-scaffold02806-abinit-gene-0.5, augustus_masked-scaffold02834-abinit-gene-0.5, augustus_masked-scaffold02853-abinit-gene-0.1, augustus_masked-scaffold02853-abinit-gene-0.4, augustus_masked-scaffold02867-abinit-gene-0.1, augustus_masked-scaffold02903-abinit-gene-0.8,
augustus_masked-scaffold02904-abinit-gene-0.0, augustus_masked-scaffold02916-abinit-gene-0.10, augustus_masked-scaffold02940-abinit-gene-0.7, augustus_masked-scaffold02973-abinit-gene-0.5, augustus_masked-scaffold03015-abinit-gene-0.6, augustus_masked-scaffold03074-abinit-gene-0.4, augustus_masked-scaffold03077-abinit-gene-0.2, augustus_masked-scaffold03146-abinit-gene-0.2, augustus_masked-scaffold03175-abinit-gene-0.1, augustus_masked-scaffold03181-abinit-gene-0.7, augustus_masked-scaffold03197-abinit-gene-0.8, augustus_masked-scaffold03207-abinit-gene-0.7, augustus_masked-scaffold03229-abinit-gene-0.5, augustus_masked-scaffold03269-abinit-gene-0.3, augustus_masked-scaffold03274-abinit-gene-0.10, augustus_masked-scaffold03307-abinit-gene-0.6, augustus_masked-scaffold03365-abinit-gene-0.4, augustus_masked-scaffold03385-abinit-gene-0.1, augustus_masked-scaffold03409-abinit-gene-0.1, augustus_masked-scaffold03419-abinit-gene-0.5, augustus_masked-scaffold03544-abinit-gene-0.3, augustus_masked-scaffold03544-abinit-gene-0.6, augustus_masked-scaffold03572-abinit-gene-0.2, augustus_masked-scaffold03588-abinit-gene-0.4, augustus_masked-scaffold03601-abinit-gene-0.6,
augustus_masked-scaffold03664-abinit-gene-0.1, augustus_masked-scaffold03687-abinit-gene-0.3, augustus_masked-scaffold03715-abinit-gene-0.0, augustus_masked-scaffold03758-abinit-gene-0.10, augustus_masked-scaffold03758-abinit-gene-0.4, augustus_masked-scaffold03769-abinit-gene-0.6, augustus_masked-scaffold03777-abinit-gene-0.0, augustus_masked-scaffold03800-abinit-gene-0.5, augustus_masked-scaffold03908-abinit-gene-0.8, augustus_masked-scaffold03941-abinit-gene-0.2, augustus_masked-scaffold03984-abinit-gene-0.8, augustus_masked-scaffold03991-abinit-gene-0.6, augustus_masked-scaffold04011-abinit-gene-0.1, augustus_masked-scaffold04020-abinit-gene-0.4, augustus_masked-scaffold04043-abinit-gene-0.2, augustus_masked-scaffold04110-abinit-gene-0.4, augustus_masked-scaffold04128-abinit-gene-0.0, augustus_masked-scaffold04167-abinit-gene-0.0, augustus_masked-scaffold04241-abinit-gene-0.3, augustus_masked-scaffold04241-abinit-gene-0.6, augustus_masked-scaffold04397-abinit-gene-0.5, augustus_masked-scaffold04433-abinit-gene-0.4, augustus_masked-scaffold04456-abinit-gene-0.3, augustus_masked-scaffold04478-abinit-gene-0.2, augustus_masked-scaffold04492-abinit-gene-0.5,
augustus_masked-scaffold04499-abinit-gene-0.2, augustus_masked-scaffold04518-abinit-gene-0.2, augustus_masked-scaffold04535-abinit-gene-0.4, augustus_masked-scaffold04568-abinit-gene-0.0, augustus_masked-scaffold04597-abinit-gene-0.0, augustus_masked-scaffold04602-abinit-gene-0.6, augustus_masked-scaffold04656-abinit-gene-0.5, augustus_masked-scaffold04752-abinit-gene-0.2, augustus_masked-scaffold04773-abinit-gene-0.2, augustus_masked-scaffold04789-abinit-gene-0.3, augustus_masked-scaffold04790-abinit-gene-0.6, augustus_masked-scaffold04799-abinit-gene-0.1, augustus_masked-scaffold04832-abinit-gene-0.2, augustus_masked-scaffold04872-abinit-gene-0.0, augustus_masked-scaffold04905-abinit-gene-0.1, augustus_masked-scaffold04927-abinit-gene-0.5, augustus_masked-scaffold04946-abinit-gene-0.5, augustus_masked-scaffold04948-abinit-gene-0.0, augustus_masked-scaffold04954-abinit-gene-0.2, augustus_masked-scaffold05002-abinit-gene-0.2, augustus_masked-scaffold05033-abinit-gene-0.0, augustus_masked-scaffold05058-abinit-gene-0.7, augustus_masked-scaffold05073-abinit-gene-0.8, augustus_masked-scaffold05080-abinit-gene-0.0, augustus_masked-scaffold05131-abinit-gene-0.1,
augustus_masked-scaffold05131-abinit-gene-0.3, augustus_masked-scaffold05211-abinit-gene-0.5, augustus_masked-scaffold05213-abinit-gene-0.6, augustus_masked-scaffold05238-abinit-gene-0.0, augustus_masked-scaffold05253-abinit-gene-0.5, augustus_masked-scaffold05275-abinit-gene-0.1, augustus_masked-scaffold05415-abinit-gene-0.3, augustus_masked-scaffold05456-abinit-gene-0.0, augustus_masked-scaffold05468-abinit-gene-0.2, augustus_masked-scaffold05484-abinit-gene-0.2, augustus_masked-scaffold05504-abinit-gene-0.3, augustus_masked-scaffold05616-abinit-gene-0.0, augustus_masked-scaffold05671-abinit-gene-0.1, augustus_masked-scaffold05692-abinit-gene-0.4, augustus_masked-scaffold05722-abinit-gene-0.1, augustus_masked-scaffold05735-abinit-gene-0.1, augustus_masked-scaffold05750-abinit-gene-0.6, augustus_masked-scaffold05845-abinit-gene-0.3, augustus_masked-scaffold05885-abinit-gene-0.1, augustus_masked-scaffold05933-abinit-gene-0.1, augustus_masked-scaffold05949-abinit-gene-0.0, augustus_masked-scaffold05978-abinit-gene-0.4, augustus_masked-scaffold05992-abinit-gene-0.4, augustus_masked-scaffold06085-abinit-gene-0.3, augustus_masked-scaffold06095-abinit-gene-0.0,
augustus_masked-scaffold06178-abinit-gene-0.1, augustus_masked-scaffold06236-abinit-gene-0.2, augustus_masked-scaffold06239-abinit-gene-0.0, augustus_masked-scaffold06241-abinit-gene-0.3, augustus_masked-scaffold06338-abinit-gene-0.2, augustus_masked-scaffold06371-abinit-gene-0.5, augustus_masked-scaffold06372-abinit-gene-0.0, augustus_masked-scaffold06398-abinit-gene-0.0, augustus_masked-scaffold06416-abinit-gene-0.3, augustus_masked-scaffold06421-abinit-gene-0.2, augustus_masked-scaffold06431-abinit-gene-0.1, augustus_masked-scaffold06517-abinit-gene-0.0, augustus_masked-scaffold06692-abinit-gene-0.6, augustus_masked-scaffold06740-abinit-gene-0.0, augustus_masked-scaffold06755-abinit-gene-0.3, augustus_masked-scaffold06837-abinit-gene-0.2, augustus_masked-scaffold06872-abinit-gene-0.1, augustus_masked-scaffold06933-abinit-gene-0.0, augustus_masked-scaffold06982-abinit-gene-0.0, augustus_masked-scaffold07177-abinit-gene-0.1, augustus_masked-scaffold07203-abinit-gene-0.3, augustus_masked-scaffold07252-abinit-gene-0.3, augustus_masked-scaffold07256-abinit-gene-0.0, augustus_masked-scaffold07309-abinit-gene-0.0, augustus_masked-scaffold07335-abinit-gene-0.0,
augustus_masked-scaffold07411-abinit-gene-0.3, augustus_masked-scaffold07510-abinit-gene-0.0, augustus_masked-scaffold07538-abinit-gene-0.1, augustus_masked-scaffold07644-abinit-gene-0.1, augustus_masked-scaffold07702-abinit-gene-0.4, augustus_masked-scaffold07818-abinit-gene-0.0, augustus_masked-scaffold07825-abinit-gene-0.1, augustus_masked-scaffold07852-abinit-gene-0.2, augustus_masked-scaffold07974-abinit-gene-0.0, augustus_masked-scaffold07988-abinit-gene-0.1, augustus_masked-scaffold07993-abinit-gene-0.1, augustus_masked-scaffold08010-abinit-gene-0.2, augustus_masked-scaffold08143-abinit-gene-0.1, augustus_masked-scaffold08231-abinit-gene-0.4, augustus_masked-scaffold08260-abinit-gene-0.5, augustus_masked-scaffold08338-abinit-gene-0.1, augustus_masked-scaffold08398-abinit-gene-0.2, augustus_masked-scaffold08414-abinit-gene-0.1, augustus_masked-scaffold08435-abinit-gene-0.4, augustus_masked-scaffold08498-abinit-gene-0.0, augustus_masked-scaffold08506-abinit-gene-0.2, augustus_masked-scaffold08512-abinit-gene-0.1, augustus_masked-scaffold08551-abinit-gene-0.0, augustus_masked-scaffold08591-abinit-gene-0.2, augustus_masked-scaffold08691-abinit-gene-0.0,
augustus_masked-scaffold08721-abinit-gene-0.0, augustus_masked-scaffold08836-abinit-gene-0.4, augustus_masked-scaffold09018-abinit-gene-0.0, augustus_masked-scaffold09093-abinit-gene-0.0, augustus_masked-scaffold09151-abinit-gene-0.4, augustus_masked-scaffold09155-abinit-gene-0.1, augustus_masked-scaffold09191-abinit-gene-0.4, augustus_masked-scaffold09224-abinit-gene-0.0, augustus_masked-scaffold09417-abinit-gene-0.0, augustus_masked-scaffold09448-abinit-gene-0.2, augustus_masked-scaffold09452-abinit-gene-0.2, augustus_masked-scaffold09453-abinit-gene-0.3, augustus_masked-scaffold09459-abinit-gene-0.0, augustus_masked-scaffold09573-abinit-gene-0.1, augustus_masked-scaffold09596-abinit-gene-0.3, augustus_masked-scaffold09815-abinit-gene-0.2, augustus_masked-scaffold09832-abinit-gene-0.1, augustus_masked-scaffold09978-abinit-gene-0.2, augustus_masked-scaffold10767-abinit-gene-0.0, augustus_masked-scaffold10838-abinit-gene-0.3, augustus_masked-scaffold10891-abinit-gene-0.2, augustus_masked-scaffold10921-abinit-gene-0.0, augustus_masked-scaffold10941-abinit-gene-0.0, augustus_masked-scaffold10968-abinit-gene-0.1, augustus_masked-scaffold10981-abinit-gene-0.3,
augustus_masked-scaffold11026-abinit-gene-0.1, augustus_masked-scaffold11319-abinit-gene-0.0, augustus_masked-scaffold11439-abinit-gene-0.2, augustus_masked-scaffold11449-abinit-gene-0.0, augustus_masked-scaffold11509-abinit-gene-0.1, augustus_masked-scaffold11996-abinit-gene-0.1, augustus_masked-scaffold12189-abinit-gene-0.0, augustus_masked-scaffold12192-abinit-gene-0.1, augustus_masked-scaffold12203-abinit-gene-0.2, augustus_masked-scaffold12284-abinit-gene-0.0, augustus_masked-scaffold12357-abinit-gene-0.0, augustus_masked-scaffold12367-abinit-gene-0.0, augustus_masked-scaffold12391-abinit-gene-0.0, augustus_masked-scaffold12391-abinit-gene-0.1, augustus_masked-scaffold12425-abinit-gene-0.1, augustus_masked-scaffold12617-abinit-gene-0.1, augustus_masked-scaffold12641-abinit-gene-0.2, augustus_masked-scaffold12703-abinit-gene-0.0, augustus_masked-scaffold12998-abinit-gene-0.3, augustus_masked-scaffold13160-abinit-gene-0.0, augustus_masked-scaffold13275-abinit-gene-0.0, augustus_masked-scaffold13400-abinit-gene-0.1, augustus_masked-scaffold13438-abinit-gene-0.0, augustus_masked-scaffold13639-abinit-gene-0.0, augustus_masked-scaffold13692-abinit-gene-0.0,
augustus_masked-scaffold13759-abinit-gene-0.0, augustus_masked-scaffold13823-abinit-gene-0.2, augustus_masked-scaffold13843-abinit-gene-0.2, augustus_masked-scaffold13871-abinit-gene-0.1, augustus_masked-scaffold13889-abinit-gene-0.2, augustus_masked-scaffold13917-abinit-gene-0.0, augustus_masked-scaffold13952-abinit-gene-0.0, augustus_masked-scaffold14143-abinit-gene-0.0, augustus_masked-scaffold14201-abinit-gene-0.2, augustus_masked-scaffold14323-abinit-gene-0.0, augustus_masked-scaffold14477-abinit-gene-0.3, augustus_masked-scaffold14507-abinit-gene-0.0, augustus_masked-scaffold14510-abinit-gene-0.1, augustus_masked-scaffold14678-abinit-gene-0.0, augustus_masked-scaffold14770-abinit-gene-0.1, augustus_masked-scaffold14876-abinit-gene-0.0, augustus_masked-scaffold14886-abinit-gene-0.2, augustus_masked-scaffold14957-abinit-gene-0.2, augustus_masked-scaffold15079-abinit-gene-0.2, augustus_masked-scaffold15397-abinit-gene-0.0, augustus_masked-scaffold15656-abinit-gene-0.0, augustus_masked-scaffold15777-abinit-gene-0.0, augustus_masked-scaffold16011-abinit-gene-0.1, augustus_masked-scaffold16070-abinit-gene-0.0, augustus_masked-scaffold16331-abinit-gene-0.0,
augustus_masked-scaffold16410-abinit-gene-0.0, augustus_masked-scaffold16734-abinit-gene-0.0, augustus_masked-scaffold16768-abinit-gene-0.1, augustus_masked-scaffold16812-abinit-gene-0.0, augustus_masked-scaffold16871-abinit-gene-0.0, augustus_masked-scaffold16878-abinit-gene-0.0, augustus_masked-scaffold17006-abinit-gene-0.3, augustus_masked-scaffold17073-abinit-gene-0.1, augustus_masked-scaffold17644-abinit-gene-0.0, augustus_masked-scaffold17650-abinit-gene-0.0, augustus_masked-scaffold17760-abinit-gene-0.0, augustus_masked-scaffold17875-abinit-gene-0.3, augustus_masked-scaffold17891-abinit-gene-0.2, augustus_masked-scaffold18289-abinit-gene-0.0, augustus_masked-scaffold18345-abinit-gene-0.0, augustus_masked-scaffold18550-abinit-gene-0.1, augustus_masked-scaffold18797-abinit-gene-0.0, augustus_masked-scaffold19375-abinit-gene-0.0, augustus_masked-scaffold19788-abinit-gene-0.0, augustus_masked-scaffold19814-abinit-gene-0.0, augustus_masked-scaffold20071-abinit-gene-0.1, augustus_masked-scaffold20177-abinit-gene-0.0, augustus_masked-scaffold20192-abinit-gene-0.0, augustus_masked-scaffold20675-abinit-gene-0.0, augustus_masked-scaffold20682-abinit-gene-0.1,
augustus_masked-scaffold20756-abinit-gene-0.2, augustus_masked-scaffold21270-abinit-gene-0.2, augustus_masked-scaffold21690-abinit-gene-0.1, augustus_masked-scaffold21893-abinit-gene-0.1, augustus_masked-scaffold22898-abinit-gene-0.0, augustus_masked-scaffold22926-abinit-gene-0.1, augustus_masked-scaffold22926-abinit-gene-0.2, augustus_masked-scaffold23018-abinit-gene-0.0, augustus_masked-scaffold23033-abinit-gene-0.0, augustus_masked-scaffold23202-abinit-gene-0.0, augustus_masked-scaffold23225-abinit-gene-0.1, augustus_masked-scaffold24373-abinit-gene-0.2, augustus_masked-scaffold25000-abinit-gene-0.1, augustus_masked-scaffold26355-abinit-gene-0.0, augustus_masked-scaffold26457-abinit-gene-0.2, augustus_masked-scaffold26852-abinit-gene-0.0, augustus_masked-scaffold27217-abinit-gene-0.1, augustus_masked-scaffold27352-abinit-gene-0.0, augustus_masked-scaffold27886-abinit-gene-0.0, augustus_masked-scaffold27886-abinit-gene-0.1, augustus_masked-scaffold28698-abinit-gene-0.1, augustus_masked-scaffold28716-abinit-gene-0.0, augustus_masked-scaffold32745-abinit-gene-0.0, augustus_masked-scaffold33208-abinit-gene-0.0, augustus_masked-scaffold33831-abinit-gene-0.1,
augustus_masked-scaffold35687-abinit-gene-0.0, augustus_masked-scaffold36435-abinit-gene-0.0, augustus_masked-scaffold37032-abinit-gene-0.0, augustus_masked-scaffold37034-abinit-gene-0.0, augustus_masked-scaffold39595-abinit-gene-0.0, augustus_masked-scaffold40090-abinit-gene-0.0, augustus_masked-scaffold40359-abinit-gene-0.0, augustus_masked-scaffold40360-abinit-gene-0.1, augustus_masked-scaffold41211-abinit-gene-0.0, g10004, g10005, g10023, g10030, g10046, g10051, g10062, g10081, g10093, g10098, g1010, g10111, g10124, g10175, g10213, g10241,
g10245, g10284, g10294, g10300, g10326, g1033, g10336, g10372, g10439, g10445, g10462, g10499, g10512, g10563, g10579, g10585, g10618, g10635, g10651, g10712, g10723, g1074, g10744, g10765, g10768,
g10844, g1088, g10883, g10889, g10901, g10948, g10949, g11015, g11037, g11049, g1109, g11104, g11127, g11144, g11175, g11180, g11192, g11203, g11211, g11220, g11221, g11249, g11250, g11254, g11256,
g11303, g11327, g11342, g11354, g11357, g1140, g11409, g11421, g11461, g11468, g1150, g11511, g11533, g11559, g11598, g11609, g11628, g1163, g11635, g11669, g1167, g1168, g11685, g1170, g11709,
g11710, g11713, g11721, g11776, g11782, g11786, g11787, g11794, g11804, g11809, g11811, g11819, g11829, g11844, g11845, g11853, g11858, g11859, g11890, g11922, g11927, g11928, g11964, g11970, g11976,
g11984, g11988, g11989, g12020, g12037, g12056, g12087, g12090, g12094, g12105, g12146, g12175, g12187, g12188, g12210, g12213, g12233, g12264, g12265, g12303, g12311, g12312, g12316, g12319, g12320,
g12321, g12329, g1235, g1236, g1237, g12412, g12429, g12461, g12524, g12582, g12587, g12619, g12620, g12622, g12675, g1268, g12681, g12691, g12709, g12727, g1273, g12732, g1275, g12750, g12765,
g1279, g12794, g12801, g12817, g12839, g1289, g12910, g12944, g12967, g12977, g13019, g13045, g13103, g13119, g13161, g13162, g13185, g1321, g13215, g13230, g13233, g13237, g13241, g13335, g13348,
g13370, g13413, g13511, g13537, g13542, g1356, g13596, g136, g13600, g1363, g1364, g13642, g13646, g13690, g13704, g13708, g13709, g13732, g13741, g13749, g13760, g1377, g13788, g13793, g13794,
g13796, g13830, g13839, g13870, g13872, g13876, g13934, g1394, g13953, g13955, g13958, g1397, g13981, g13991, g14034, g14068, g14115, g14152, g1417, g14173, g14189, g14190, g14201, g14203, g14226,
g14242, g14259, g1426, g1427, g14270, g1430, g14316, g14328, g14346, g14373, g14395, g14398, g14399, g14401, g14402, g14422, g14471, g14473, g14506, g14526, g14527, g14555, g14564, g14598, g14644,
g1467, g1470, g14712, g14714, g1474, g14752, g14762, g14782, g14853, g14884, g14945, g14949, g14951, g14965, g14967, g14976, g14978, g14984, g15, g15013, g15025, g15039, g15054, g15073, g15082

Regulon: maker-scaffold00134-augustus-gene-1.25 targets
